superpathway of choline biosynthesis

Organism: Saccharum spontaneum
Source: WildsugarcaneCyc enzyme list, placed on PMN pathways by enzyme name (computationally predicted pathway/genome database)

Identifier: PWY-4762
Pathway class: Fatty Acid and Lipid Biosynthesis
Sub-pathways: choline biosynthesis III; choline biosynthesis I
Evidence in the reference record: curator inference

Summary (from the reference record of this pathway):
Summary from MetaCyc: Choline is a fundamental metabolite in plants because of its contribution to the synthesis of the membrane phospholipid phosphatidylcholine, which accounts for 40 to 60% of lipids in non-plastid plant membranes [PMID 12215503]. Choline is also a precursor for the formation of glycine betaine (glycine betaine biosynthesis III (plants)) in certain plants such as spinach, where this osmoprotectant is accumulated and confers also tolerance to salinity, drought, and other environmental stresses. In addition choline has been recognized as an essential nutrient for humans [PMID 11481443]. The choline biosynthetic pathway enables plants to decouple choline synthesis from lipid metabolism (Kennedy pathway - triacylglycerol biosynthesis) and provides them with the metabolic flexibility to adapt to environmental conditions where large and variable amounts of choline are beneficial for survival [PMID 11461929]. The first step in choline biosynthesis is the direct decarboxylation of serine to ethanolamine [PMID 11461929], which is catalyzed by a serine decarboxylase unique to plants [PMID 14634155]. Ethanolamine is widely recognized as the entrance compound to choline biosynthesis. The synthesis of choline from ethanolamine may take place at three parallel pathways, where three consecutive N-methylation steps are carried out either on free-bases, phospho-bases [PMID 10799484], phosphatidyl-bases [PMID 11481443] or a mixture of the latter. The biosynthesis of choline appears to be regulated by a feedback response of phosphocholine inhibiting its own synthesis by decreasing N-methyltransferase (PEAMT) activities involved in the pathway [PMID 10799484]. The activity of PEAMT was considerably increased when plants were exposed to salt stress [PMID 10799484] [PMID 12232019], which is consistent with the high demand for choline as osmoprotectant precursor in such plants. The release of choline from the different pathway levels is species-specific. Phosphocholine can either be directly dephosphorylated to release choline as observed in spinach [PMID 12232019] or incorporated into phosphatidylcholine with the subsequent release of choline, as in tobacco [PMID 10806254].

Steps:
[choline biosynthesis I]
1. H+ + L-serine => ethanolamine + CO2 (EC 4.1.1; RXN-5641)
   no enzyme is linked to this step in the database
2. ethanolamine + ATP => H+ + O-phosphoethanolamine + ADP (EC 2.7.1.82; ETHANOLAMINE-KINASE-RXN)
   enzyme: ethanolamine kinase, encoded by SSPON.03G0007680-1A, SSPON.03G0007680-1P, SSPON.03G0022300-1A, SSPON.03G0007680-2B, SSPON.02G0013980-1A, SSPON.03G0007680-2P, SSPON.03G0022300-2B, SSPON.03G0007680-3P, SSPON.03G0022300-3C, SSPON.03G0007680-3D, SSPON.03G0045820-1D, SSPON.02G0013980-2C, SSPON.02G0013980-3D
3. S-adenosyl-L-methionine + O-phosphoethanolamine => H+ + S-adenosyl-L-homocysteine + N-methylethanolamine phosphate (EC 2.1.1.103; 2.1.1.103-RXN)
   enzyme: phosphoethanolamine N-methyltransferase, encoded by SSPON.03G0002780-1A, SSPON.01G0019420-3C, SSPON.03G0008370-1A, SSPON.03G0008380-1A, SSPON.03G0008370-2B, SSPON.07G0009090-1A, SSPON.01G0019420-2B, SSPON.07G0009090-2B, SSPON.07G0009090-3C, SSPON.03G0008370-3C, SSPON.03G0008380-2C, SSPON.03G0008370-2P, SSPON.07G0009090-4D, SSPON.08G0018260-1B, SSPON.03G0008370-1P, SSPON.03G0008370-4D, SSPON.04G0017880-2P, SSPON.01G0019420-1A, SSPON.01G0019420-1T
4. S-adenosyl-L-methionine + N-methylethanolamine phosphate => H+ + N-dimethylethanolamine phosphate + S-adenosyl-L-homocysteine (EC 2.1.1.103; RXN-5642)
   no enzyme is linked to this step in the database
5. S-adenosyl-L-methionine + N-dimethylethanolamine phosphate => H+ + phosphocholine + S-adenosyl-L-homocysteine (EC 2.1.1.103; RXN-5643)
   no enzyme is linked to this step in the database
6. phosphocholine + H2O => choline + phosphate (EC 3.1.3.75; RXN-5647; location: periplasm (sensu Gram-negative Bacteria))
   no enzyme is linked to this step in the database
[choline biosynthesis III]
7. H+ + phosphocholine + CTP => CDP-choline + diphosphate (EC 2.7.7.15; 2.7.7.15-RXN)
   enzyme: CTP:phosphocholine cytidylyltransferase, encoded by SSPON.01G0053860-1C, SSPON.04G0017280-3D, SSPON.01G0015460-3D, SSPON.01G0015460-2B, SSPON.06G0010770-1A, SSPON.06G0023560-1B, SSPON.06G0010770-2D, SSPON.04G0017280-1A, SSPON.01G0015460-1A, SSPON.04G0017280-2B
8. a 1,2-diacyl-sn-glycerol + CDP-choline => a phosphatidylcholine + CMP + H+ (EC 2.7.8.2; RXN-5781)
   enzyme: diacylglycerol cholinephosphotransferase, encoded by SSPON.04G0020130-2C, SSPON.04G0020130-3D, SSPON.08G0006160-1A, SSPON.08G0006160-1T, SSPON.08G0012230-1A, SSPON.08G0006160-2B, SSPON.08G0012230-2B, SSPON.08G0012230-3C, SSPON.08G0006160-3D, SSPON.08G0012230-4D, SSPON.04G0020130-1A, SSPON.04G0020130-1P
9. a phosphatidylcholine + H2O => a phosphatidate + choline + H+ (EC 3.1.4.4; PHOSCHOL-RXN)
   enzyme: phosphatidylcholine cholineesterase, encoded by SSPON.04G0020080-3C, SSPON.03G0007750-1A, SSPON.03G0015390-1A, SSPON.04G0020080-4D, SSPON.01G0011540-3D, SSPON.01G0011540-3P, SSPON.01G0032320-1A, SSPON.03G0021880-1A, SSPON.03G0021880-1P, SSPON.03G0021910-1A, SSPON.01G0001110-2B, SSPON.01G0013270-1P, SSPON.01G0032320-1T, SSPON.01G0032320-2P, SSPON.01G0032320-3D, SSPON.02G0004300-1A, SSPON.02G0008890-1A, SSPON.03G0007750-1P, SSPON.06G0035870-1D, SSPON.01G0013270-2B, SSPON.03G0015390-2B, SSPON.07G0009700-1A, SSPON.07G0011890-1A, SSPON.02G0021080-1A, SSPON.03G0021880-2B, SSPON.03G0021910-2B, SSPON.02G0021080-1P, SSPON.07G0009700-2B, SSPON.01G0032320-1P, SSPON.01G0032320-2B, SSPON.01G0001110-3C, SSPON.07G0009700-1P, SSPON.07G0009700-3C, SSPON.07G0031570-1C, SSPON.07G0031610-1C, SSPON.02G0004300-2B, SSPON.01G0011530-3C, SSPON.01G0011540-2C, SSPON.01G0011540-2P, SSPON.03G0015390-1P, SSPON.03G0015390-2P, SSPON.03G0015390-3C, SSPON.07G0009700-4D, SSPON.07G0011890-2D, SSPON.03G0021880-1T, SSPON.08G0004810-1A, SSPON.08G0006320-1A, SSPON.02G0045710-1B, SSPON.02G0008890-2C, SSPON.08G0004810-2B, SSPON.08G0006320-2B, SSPON.02G0004300-1P, SSPON.02G0004300-3C, SSPON.01G0001110-1A, SSPON.03G0021880-4D, SSPON.03G0021910-3D, SSPON.02G0021080-2C, SSPON.08G0004810-3C, SSPON.08G0006320-3C, SSPON.04G0015540-3P, SSPON.08G0004810-4D, SSPON.01G0011540-1A, SSPON.01G0011540-1P, SSPON.02G0008890-1P, SSPON.02G0008890-3D, SSPON.01G0013270-1A, SSPON.04G0020080-1A, SSPON.04G0020080-1P, SSPON.04G0020080-1T, SSPON.04G0020080-2B, SSPON.02G0045710-2D, SSPON.01G0013270-2P, SSPON.01G0013270-3C
[choline biosynthesis II]
10. S-adenosyl-L-methionine + ethanolamine => H+ + N-monomethylethanolamine + S-adenosyl-L-homocysteine (EC 2.1.1; RXN-5761)
11. S-adenosyl-L-methionine + N-monomethylethanolamine => H+ + N-dimethylethanolamine + S-adenosyl-L-homocysteine (EC 2.1.1; RXN-5762)
12. S-adenosyl-L-methionine + N-dimethylethanolamine => H+ + choline + S-adenosyl-L-homocysteine (EC 2.1.1; RXN-5763)

Genes (127): SSPON.03G0007680-1A, SSPON.03G0007680-1P, SSPON.03G0022300-1A, SSPON.03G0007680-2B, SSPON.02G0013980-1A, SSPON.03G0007680-2P, SSPON.03G0022300-2B, SSPON.03G0007680-3P, SSPON.03G0022300-3C, SSPON.03G0007680-3D, SSPON.03G0045820-1D, SSPON.02G0013980-2C, SSPON.02G0013980-3D, SSPON.03G0002780-1A, SSPON.01G0019420-3C, SSPON.03G0008370-1A, SSPON.03G0008380-1A, SSPON.03G0008370-2B, SSPON.07G0009090-1A, SSPON.01G0019420-2B, SSPON.07G0009090-2B, SSPON.07G0009090-3C, SSPON.03G0008370-3C, SSPON.03G0008380-2C, SSPON.03G0008370-2P, SSPON.07G0009090-4D, SSPON.08G0018260-1B, SSPON.03G0008370-1P, SSPON.03G0008370-4D, SSPON.04G0017880-2P, SSPON.01G0019420-1A, SSPON.01G0019420-1T, SSPON.01G0053860-1C, SSPON.04G0017280-3D, SSPON.01G0015460-3D, SSPON.01G0015460-2B, SSPON.06G0010770-1A, SSPON.06G0023560-1B, SSPON.06G0010770-2D, SSPON.04G0017280-1A, SSPON.01G0015460-1A, SSPON.04G0017280-2B, SSPON.04G0020130-2C, SSPON.04G0020130-3D, SSPON.08G0006160-1A, SSPON.08G0006160-1T, SSPON.08G0012230-1A, SSPON.08G0006160-2B, SSPON.08G0012230-2B, SSPON.08G0012230-3C, SSPON.08G0006160-3D, SSPON.08G0012230-4D, SSPON.04G0020130-1A, SSPON.04G0020130-1P, SSPON.04G0020080-3C, SSPON.03G0007750-1A, SSPON.03G0015390-1A, SSPON.04G0020080-4D, SSPON.01G0011540-3D, SSPON.01G0011540-3P, SSPON.01G0032320-1A, SSPON.03G0021880-1A, SSPON.03G0021880-1P, SSPON.03G0021910-1A, SSPON.01G0001110-2B, SSPON.01G0013270-1P, SSPON.01G0032320-1T, SSPON.01G0032320-2P, SSPON.01G0032320-3D, SSPON.02G0004300-1A, SSPON.02G0008890-1A, SSPON.03G0007750-1P, SSPON.06G0035870-1D, SSPON.01G0013270-2B, SSPON.03G0015390-2B, SSPON.07G0009700-1A, SSPON.07G0011890-1A, SSPON.02G0021080-1A, SSPON.03G0021880-2B, SSPON.03G0021910-2B, SSPON.02G0021080-1P, SSPON.07G0009700-2B, SSPON.01G0032320-1P, SSPON.01G0032320-2B, SSPON.01G0001110-3C, SSPON.07G0009700-1P, SSPON.07G0009700-3C, SSPON.07G0031570-1C, SSPON.07G0031610-1C, SSPON.02G0004300-2B, SSPON.01G0011530-3C, SSPON.01G0011540-2C, SSPON.01G0011540-2P, SSPON.03G0015390-1P, SSPON.03G0015390-2P, SSPON.03G0015390-3C, SSPON.07G0009700-4D, SSPON.07G0011890-2D, SSPON.03G0021880-1T, SSPON.08G0004810-1A, SSPON.08G0006320-1A, SSPON.02G0045710-1B, SSPON.02G0008890-2C, SSPON.08G0004810-2B, SSPON.08G0006320-2B, SSPON.02G0004300-1P, SSPON.02G0004300-3C, SSPON.01G0001110-1A, SSPON.03G0021880-4D, SSPON.03G0021910-3D, SSPON.02G0021080-2C, SSPON.08G0004810-3C, SSPON.08G0006320-3C, SSPON.04G0015540-3P, SSPON.08G0004810-4D, SSPON.01G0011540-1A, SSPON.01G0011540-1P, SSPON.02G0008890-1P, SSPON.02G0008890-3D, SSPON.01G0013270-1A, SSPON.04G0020080-1A, SSPON.04G0020080-1P, SSPON.04G0020080-1T, SSPON.04G0020080-2B, SSPON.02G0045710-2D, SSPON.01G0013270-2P, SSPON.01G0013270-3C
